A KEGG organism pathway
Organism: Babesia bigemina (Eukaryotes > Protists > Alveolates > Apicomplexans)
Genes are placed on KEGG's reference pathway by orthology. The organism may not use every step.
Only part of this genome's gene assignments is listed here.

Reactions:
NAD+ => NADP+. ATP + NAD+ <=> ADP + NADP+ (R00104, EC 2.7.1.23). Catalysed by NAD+ kinase: BBBOND_0110640, BBBOND_0211850.
NAD+ => Nicotinamide. NAD+ + Histone N6-acetyl-L-lysine + H2O <=> Nicotinamide + Histone-L-lysine + O-Acetyl-ADP-ribose + H+ (R10633, EC 2.3.1.286). Catalysed by NAD-dependent protein deacetylase sirtuin 6: BBBOND_0205940.
NAD+ => Nicotinamide. NAD+ + Protein N6-acetyl-L-lysine + H2O <=> Nicotinamide + Protein lysine + O-Acetyl-ADP-ribose + H+ (R10634, EC 2.3.1.286). Catalysed by NAD-dependent protein deacetylase sirtuin 6: BBBOND_0205940.

Name of this pathway: Nicotinate and nicotinamide metabolism - Babesia bigemina
KEGG pathway bbig00760
Class: Metabolism > Metabolism of cofactors and vitamins
